A KEGG organism pathway
Organism: Halarcobacter ebronensis (Prokaryotes > Bacteria > Campylobacterota > Halarcobacter)
Derived from the reference map by orthology, which does not show that the pathway is active here.

Genes
* dnaQ1 (AEBR_0685): DNA polymerase III, epsilon subunit [K02342; EC 2.7.7.7]
* dnaQ2 (AEBR_0689): DNA polymerase III, epsilon subunit [K02342; EC 2.7.7.7]
* dnaQ3 (AEBR_1992): DNA polymerase III, epsilon subunit [K02342; EC 2.7.7.7]
* dnaE (AEBR_2956): DNA polymerase III, alpha subunit [K02337; EC 2.7.7.7]
* dnaX (AEBR_2628): DNA polymerase III, gamma and tau subunits [K02343; EC 2.7.7.7]
* holB (AEBR_1550): DNA polymerase III, delta prime subunit [K02341; EC 2.7.7.7]
* holA (AEBR_2698): DNA polymerase III, delta subunit [K02340; EC 2.7.7.7]
* dnaN (AEBR_0002): DNA polymerase III, beta subunit [K02338; EC 2.7.7.7]
* dnaB (AEBR_0897): replicative DNA helicase [K02314; EC 5.6.2.3]
* dnaG (AEBR_2252): DNA primase [K02316; EC 2.7.7.101]
* ssb (AEBR_2696): single-stranded DNA binding protein [K03111]
* AEBR_1962: ribonuclease H family protein [K03469; EC 3.1.26.4]
* rnhA (AEBR_2254): ribonuclease HI [K03469; EC 3.1.26.4]
* rnhB (AEBR_2291): ribonuclease HII [K03470; EC 3.1.26.4]
* ligA (AEBR_1403): DNA ligase, NAD-dependent [K01972; EC 6.5.1.2]

This pathway is DNA replication - Halarcobacter ebronensis.
KEGG pathway hebr03030
Class: Genetic Information Processing > Replication and repair
